# Cyanoamino acid metabolism - Salinibacterium sp. dk2585
KEGG pathway sald00460
Organism: Salinibacterium sp. dk2585 (Prokaryotes > Bacteria > Actinomycetota > Salinibacterium)
Projected from a reference pathway through KEGG orthologs, so not all of it need apply to this organism.
Class: Metabolism > Metabolism of other amino acids

Reactions
- L-Asparagine => L-Aspartate. L-Asparagine + H2O <=> L-Aspartate + Ammonia (R00485, EC 3.5.1.1). Catalysed by L-asparaginase: FVA74_12610, FVA74_02565.
- Dhurrin => (S)-4-Hydroxymandelonitrile. Dhurrin + H2O <=> (S)-4-Hydroxymandelonitrile + beta-D-Glucose (R10035, EC 3.2.1.21). Catalysed by beta-glucosidase: FVA74_13130, FVA74_03315.
- Glycine <=> L-Serine. 5,10-Methylenetetrahydrofolate + Glycine + H2O <=> Tetrahydrofolate + L-Serine (R00945, EC 2.1.2.1). Catalysed by glycine hydroxymethyltransferase: FVA74_12220.
- Prunasin => Mandelonitrile. Prunasin + H2O <=> Mandelonitrile + D-Glucose (R02558, EC 3.2.1.21). Catalysed by beta-glucosidase: FVA74_13130, FVA74_03315.
- Amygdalin => Prunasin. Prunasin + D-Glucose <=> Amygdalin + H2O (R02985, EC 3.2.1.21). Catalysed by beta-glucosidase: FVA74_13130, FVA74_03315.
- Lotaustralin => (2R)-2-Hydroxy-2-methylbutanenitrile. Lotaustralin + H2O <=> (2R)-2-Hydroxy-2-methylbutanenitrile + beta-D-Glucose (R10039, EC 3.2.1.21). Catalysed by beta-glucosidase: FVA74_13130, FVA74_03315.
- Linamarin => Acetone cyanohydrin. Linamarin + H2O <=> Acetone cyanohydrin + beta-D-Glucose (R10040, EC 3.2.1.21). Catalysed by beta-glucosidase: FVA74_13130, FVA74_03315.
